Enterobactin biosynthesis in Mesorhizobium tianshanense

Class: Siderophore biosynthesis. Proteins placed by automatic annotation (unreviewed entries).

Member. Genes: IQ26_07749 (A0A562M8A2), IQ26_06859 (A0A562MNN5)
  apo-[peptidyl-carrier protein] + CoA = holo-[peptidyl-carrier protein] + adenosine 3',5'-bisphosphate + H(+) [RHEA:46228]
  apo-[aryl-carrier protein] + CoA = holo-[aryl-carrier protein] + adenosine 3',5'-bisphosphate + H(+) [RHEA:48404]
